EMBL GEMs Alteromonas lipolytica JW12: Murein Recycling
Organism: Alteromonas lipolytica JW12
26 reactions and 20 genes.
The model file names no subsystems; reactions are grouped by the subsystem or pathway that their identifiers have in BiGG, VMH, KEGG or MetaCyc, so a group may be only a fragment of its pathway.

1. Murein D,D-endopeptidase (murein4px4px4p) (periplasm)
   H2O + Three disacharide linked murein units (tetrapeptide crosslinked tetrapeptide (A2pm->D-ala) & tetrapeptide corsslinked tetrapeptide (A2pm->D-ala)) (middle of chain) -> Three disacharide linked murein units (tetrapeptide crosslinked tetrapeptide (A2pm->D-ala), one uncrosslinked tetrapaptide) (middle of chain)  (periplasm)

2. Murein lytic transglycosylase (murein4px4p4p) (periplasm)
   Three disacharide linked murein units (tetrapeptide crosslinked tetrapeptide (A2pm->D-ala), one uncrosslinked tetrapaptide) (middle of chain) -> N-Acetyl-D-glucosamine(anhydrous)N-Acetylmuramyl-tetrapeptide + Two disacharide linked murein units, tetrapeptide corsslinked tetrapeptide (A2pm->D-ala) (middle of chain)  (periplasm)
   Genes: WP_070175464.1 or WP_070175705.1 or WP_070177575.1 or WP_070178435.1 or WP_083271679.1 or WP_083271757.1

3. N-Acetyl-D-glucosamine(anhydrous)N-Acetylmuramyl-tetrapeptide amidase (periplasm)
   N-Acetyl-D-glucosamine(anhydrous)N-Acetylmuramyl-tetrapeptide + H2O -> L-alanine-D-glutamate-meso-2,6-diaminoheptanedioate-D-alanine + N-Acetyl-D-glucosamine(anhydrous)N-Acetylmuramic acid  (periplasm)
   Genes: WP_070178589.1

4. Tetrapeptide (LalaDgluMdapDala) transport via ABC system (periplasm)
   ATP [cytosol] + H2O [cytosol] + L-alanine-D-glutamate-meso-2,6-diaminoheptanedioate-D-alanine [periplasm] -> L-alanine-D-glutamate-meso-2,6-diaminoheptanedioate-D-alanine [cytosol] + ADP [cytosol] + H+ [cytosol] + Phosphate [cytosol]

5. UDP-N-acetylmuramate:L-alanyl-gamma-D-glutamyl-meso-diaminopimelate-D-alanine ligase
   L-alanine-D-glutamate-meso-2,6-diaminoheptanedioate-D-alanine + ATP + UDP-N-acetylmuramate -> ADP + H+ + Phosphate + UDP-N-acetylmuramoyl-L-alanyl-D-gamma-glutamyl-meso-2,6-diaminopimelate-D-alanine  (cytosol)
   Genes: WP_070174601.1

6. UDP-N-acetylmuramoyl-L-alanyl-D-gamma-glutamyl-meso-2,6-diaminopimelate-D-alanine L,D-carboxypeptidase
   H2O + UDP-N-acetylmuramoyl-L-alanyl-D-gamma-glutamyl-meso-2,6-diaminopimelate-D-alanine -> D-Alanine + UDP-N-acetylmuramoyl-L-alanyl-D-gamma-glutamyl-meso-2,6-diaminopimelate  (cytosol)

7. GlcNAc-anhMurNAc transport in via proton symport (periplasm)
   N-Acetyl-D-glucosamine(anhydrous)N-Acetylmuramic acid [periplasm] + H+ [periplasm] -> N-Acetyl-D-glucosamine(anhydrous)N-Acetylmuramic acid [cytosol] + H+ [cytosol]
   Genes: WP_070176371.1

8. N-Acetyl-D-glucosamine(anhydrous)N-Acetylmuramyl beta -1,4-N-acetylglucosaminidase
   N-Acetyl-D-glucosamine(anhydrous)N-Acetylmuramic acid + H2O -> N-Acetyl-D-glucosamine + 1,6-anhydrous-N-Acetylmuramate  (cytosol)
   Genes: WP_083271497.1

9. N-acetylglucosamine kinase, EC 2.7.1.59
   N-Acetyl-D-glucosamine + ATP -> N-Acetyl-D-glucosamine 6-phosphate + ADP + H+  (cytosol)

10. 1,6-anhydrous-N-Acetylmuramate kinase
   1,6-anhydrous-N-Acetylmuramate + ATP + H2O -> N-acetylmuramate 6-phosphate + ADP + H+  (cytosol)
   Genes: WP_070178265.1

11. GlcNAc-anhMurNAc tetrapeptide transport in via proton symport (periplasm)
   N-Acetyl-D-glucosamine(anhydrous)N-Acetylmuramyl-tetrapeptide [periplasm] + H+ [periplasm] -> N-Acetyl-D-glucosamine(anhydrous)N-Acetylmuramyl-tetrapeptide [cytosol] + H+ [cytosol]
   Genes: WP_070176371.1

12. N-Acetyl-D-glucosamine(anhydrous)N-Acetylmuramyl-tetrapeptide amidase
   N-Acetyl-D-glucosamine(anhydrous)N-Acetylmuramyl-tetrapeptide + H2O -> L-alanine-D-glutamate-meso-2,6-diaminoheptanedioate-D-alanine + N-Acetyl-D-glucosamine(anhydrous)N-Acetylmuramic acid  (cytosol)
   Genes: WP_070176873.1

13. N-Acetyl-D-glucosamine(anhydrous)N-Acetylmuramyl-tetrapeptide beta -1,4-N-acetylglucosaminidase
   N-Acetyl-D-glucosamine(anhydrous)N-Acetylmuramyl-tetrapeptide + H2O -> N-Acetyl-D-glucosamine + 1,6-anhydrous-N-Acetylmuramyl-tetrapeptide  (cytosol)
   Genes: WP_083271497.1

14. Anhydrous-N-Acetylmuramyl-tetrapeptide amidase
   1,6-anhydrous-N-Acetylmuramyl-tetrapeptide + H2O -> L-alanine-D-glutamate-meso-2,6-diaminoheptanedioate-D-alanine + 1,6-anhydrous-N-Acetylmuramate  (cytosol)
   Genes: WP_070176873.1

15. Murein D,D-endopeptidase (murein4px4p) (periplasm)
   H2O + Two disacharide linked murein units, tetrapeptide corsslinked tetrapeptide (A2pm->D-ala) (middle of chain) -> Two linked disacharide tetrapeptide murein units (uncrosslinked, middle of chain)  (periplasm)

16. Murein lytic transglycosylase (murein4p4p) (periplasm)
   Two linked disacharide tetrapeptide murein units (uncrosslinked, middle of chain) -> 2 N-Acetyl-D-glucosamine(anhydrous)N-Acetylmuramyl-tetrapeptide  (periplasm)
   Genes: WP_070175464.1 or WP_070175705.1 or WP_070177575.1 or WP_070178435.1 or WP_083271679.1 or WP_083271757.1

17. Murein L,D-endopeptidase (murein5px3p) (periplasm)
   H2O + Two disacharide linked murein units, pentapeptide corsslinked tripeptide (A2pm->A2pm) (middle of chain) -> Two linked disacharide pentapeptide and tripeptide murein units (uncrosslinked, middle of chain)  (periplasm)
   Genes: WP_070174780.1 or WP_070175914.1 or WP_070176815.1 or WP_070178155.1 or WP_070178195.1 or WP_070178264.1 or WP_083271778.1 or WP_083271793.1

18. Murein lytic transglycosylase (murein4p3p) (periplasm)
   Two linked disacharide tetrapeptide and tripeptide murein units (uncrosslinked, middle of chain) -> N-Acetyl-D-glucosamine(anhydrous)N-Acetylmuramyl-tripeptide + N-Acetyl-D-glucosamine(anhydrous)N-Acetylmuramyl-tetrapeptide  (periplasm)
   Genes: WP_070175464.1 or WP_070175705.1 or WP_070177575.1 or WP_070178435.1 or WP_083271679.1 or WP_083271757.1

19. N-Acetyl-D-glucosamine(anhydrous)N-Acetylmuramyl-tripeptide amidase (periplasm)
   N-Acetyl-D-glucosamine(anhydrous)N-Acetylmuramyl-tripeptide + H2O -> L-alanine-D-glutamate-meso-2,6-diaminoheptanedioate + N-Acetyl-D-glucosamine(anhydrous)N-Acetylmuramic acid  (periplasm)
   Genes: WP_070178589.1

20. Tripeptide (LalaDgluMdap) transport via ABC system (periplasm)
   ATP [cytosol] + H2O [cytosol] + L-alanine-D-glutamate-meso-2,6-diaminoheptanedioate [periplasm] -> L-alanine-D-glutamate-meso-2,6-diaminoheptanedioate [cytosol] + ADP [cytosol] + H+ [cytosol] + Phosphate [cytosol]

21. UDP-N-acetylmuramate:L-alanyl-gamma-D-glutamyl-meso-diaminopimelate ligase
   L-alanine-D-glutamate-meso-2,6-diaminoheptanedioate + ATP + UDP-N-acetylmuramate -> ADP + H+ + Phosphate + UDP-N-acetylmuramoyl-L-alanyl-D-gamma-glutamyl-meso-2,6-diaminopimelate  (cytosol)
   Genes: WP_070174601.1

22. GlcNAc-anhMurNAc tripeptide transport in via proton symport (periplasm)
   N-Acetyl-D-glucosamine(anhydrous)N-Acetylmuramyl-tripeptide [periplasm] + H+ [periplasm] -> N-Acetyl-D-glucosamine(anhydrous)N-Acetylmuramyl-tripeptide [cytosol] + H+ [cytosol]
   Genes: WP_070176371.1

23. N-Acetyl-D-glucosamine(anhydrous)N-Acetylmuramyl-tripeptide amidase
   N-Acetyl-D-glucosamine(anhydrous)N-Acetylmuramyl-tripeptide + H2O -> L-alanine-D-glutamate-meso-2,6-diaminoheptanedioate + N-Acetyl-D-glucosamine(anhydrous)N-Acetylmuramic acid  (cytosol)
   Genes: WP_070176873.1

24. N-Acetyl-D-glucosamine(anhydrous)N-Acetylmuramyl-tripeptide beta -1,4-N-acetylglucosaminidase
   N-Acetyl-D-glucosamine(anhydrous)N-Acetylmuramyl-tripeptide + H2O -> N-Acetyl-D-glucosamine + 1,6-anhydrous-N-Acetylmuramyl-tripeptide  (cytosol)
   Genes: WP_083271497.1

25. Anhydrous-N-Acetylmuramyl-tripeptide amidase
   1,6-anhydrous-N-Acetylmuramyl-tripeptide + H2O -> L-alanine-D-glutamate-meso-2,6-diaminoheptanedioate + 1,6-anhydrous-N-Acetylmuramate  (cytosol)
   Genes: WP_070176873.1

26. Murein lytic transglycosylase (murein3p3p) (periplasm)
   Two linked disacharide tripeptide murein units (uncrosslinked, middle of chain) -> 2 N-Acetyl-D-glucosamine(anhydrous)N-Acetylmuramyl-tripeptide  (periplasm)
   Genes: WP_070175464.1 or WP_070175705.1 or WP_070177575.1 or WP_070178435.1 or WP_083271679.1 or WP_083271757.1